Organism: Arabidopsis thaliana
Source: MapMan bin assignment (PLAZA 5.0)

Genes assigned to this bin (6):
BEH2 BEH4 BEH1 BEH3 BZR1 BES1

MapMan bin: Phytohormone action > brassinosteroid > perception and signal transduction > transcription factor (BES/BZR)
Identifier: 11.3.2.4
Parent bin: Phytohormone action > brassinosteroid > perception and signal transduction
